Proteasome - Mycobacterium lepraemurium
KEGG pathway mlp03050
Organism: Mycobacterium lepraemurium (Prokaryotes > Bacteria > Actinomycetota > Mycobacterium)
The steps and any description are KEGG's general ones. This genome's genes are matched to them by orthology.
Class: Genetic Information Processing > Folding, sorting and degradation

The proteasome is a protein-destroying apparatus involved in many essential cellular functions, such as regulation of cell cycle, cell differentiation, signal transduction pathways, antigen processing for appropriate immune responses, stress signaling, inflammatory responses, and apoptosis. It is capable of degrading a variety of cellular proteins in a rapid and timely fashion and most substrate proteins are modified by ubiquitin before their degradation by the proteasome. The proteasome is a large protein complex consisting of a proteolytic core called the 20S particle and ancillary factors that regulate its activity in various ways. The most common form is the 26S proteasome containing one 20S core particle and two 19S regulatory particles that enable the proteasome to degrade ubiquitinated proteins by an ATP-dependent mechanism. Another form is the immunoproteasome containing two 11S regulatory particles, PA28 alpha and PA28 beta, which are induced by interferon gamma under the conditions of intensified immune response. Other regulatory particles include PA28 gamma and PA200. Although PA28 gamma also belongs to a family of activators of the 20S proteasome, it is localized within the nucleus and forms a homoheptamer. PA28 gamma has been implicated in the regulation of cell cycle progression and apoptosis. PA200 has been identified as a large nuclear protein that stimulates proteasomal hydrolysis of peptides.

Genes
  MLM_2195: bacterial proteasome-activating AAA-ATPase [K13527]
  MLM_2189: proteasome subunit alpha [K03432; EC 3.4.25.1]
  MLM_2190: proteasome subunit beta [K03433; EC 3.4.25.1]
